# Naphthalene degradation - Pseudomonas piscis
KEGG pathway ppii00626
Organism: Pseudomonas piscis (Prokaryotes > Bacteria > other Gammaproteobacteria > Pseudomonas)
Derived from the reference map by orthology, which does not show that the pathway is active here.
Class: Metabolism > Xenobiotics biodegradation and metabolism

Reactions:
  1-Hydroxymethylnaphthalene => 1-Naphthaldehyde. 1-Hydroxymethylnaphthalene + NAD+ <=> 1-Naphthaldehyde + NADH + H+ (R06917, EC 1.1.1.1). Catalysed by S-(hydroxymethyl)glutathione dehydrogenase / alcohol dehydrogenase: QL104_05965, QL104_13350; alcohol dehydrogenase, propanol-preferring: QL104_01690; alcohol dehydrogenase: yiaY (QL104_07145).
  (2-Naphthyl)methanol => 2-Naphthaldehyde. (2-Naphthyl)methanol + NAD+ <=> 2-Naphthaldehyde + NADH + H+ (R06927, EC 1.1.1.1). Catalysed by S-(hydroxymethyl)glutathione dehydrogenase / alcohol dehydrogenase: QL104_05965, QL104_13350; alcohol dehydrogenase, propanol-preferring: QL104_01690; alcohol dehydrogenase: yiaY.
